One subsystem of EMBL GEMs Maribacter thermophilus HT7 2, a genome-scale metabolic model of Maribacter thermophilus HT7 2: 23 reactions and 21 genes.
The model file names no subsystems; reactions are grouped by the subsystem or pathway that their identifiers have in BiGG, VMH, KEGG or MetaCyc, so a group may be only a fragment of its pathway.

reaction | equation | compartment | EC | gene rule | PMID
Adenylosuccinate synthase | L-Aspartate + GTP + IMP => N6-(1,2-Dicarboxyethyl)-AMP + GDP + 2 H+ + Phosphate | cytosol | 6.3.4.4 | WP_047245873.1 | -
Adenylsuccinate lyase | N6-(1,2-Dicarboxyethyl)-AMP <=> AMP + Fumarate | cytosol | 4.3.2.2 | WP_047245099.1 | -
Adenylosuccinate lyase | (S)-2-[5-Amino-1-(5-phospho-D-ribosyl)imidazole-4-carboxamido]succinate <=> 5-Amino-1-(5-Phospho-D-ribosyl)imidazole-4-carboxamide + Fumarate | cytosol | 4.3.2.2 | WP_047245099.1 | -
Phosphoribosylaminoimidazolecarboxamide formyltransferase | 10-Formyltetrahydrofolate + 5-Amino-1-(5-Phospho-D-ribosyl)imidazole-4-carboxamide <=> 5-Formamido-1-(5-phospho-D-ribosyl)imidazole-4-carboxamide + 5,6,7,8-Tetrahydrofolate | cytosol | 2.1.2.3 | WP_047247308.1 | -
IMP cyclohydrolase | H2O + IMP <=> 5-Formamido-1-(5-phospho-D-ribosyl)imidazole-4-carboxamide | cytosol | 3.5.4.10 | WP_047247308.1 | -
Phosphoribosylglycinamide formyltransferase | 10-Formyltetrahydrofolate + N1-(5-Phospho-D-ribosyl)glycinamide <=> N2-Formyl-N1-(5-phospho-D-ribosyl)glycinamide + H+ + 5,6,7,8-Tetrahydrofolate | cytosol | 2.1.2.2 | WP_047247023.1 | -
Phosphoribosylformylglycinamidine synthase | ATP + N2-Formyl-N1-(5-phospho-D-ribosyl)glycinamide + L-Glutamine + H2O => ADP + 2-(Formamido)-N1-(5-phospho-D-ribosyl)acetamidine + L-Glutamate + H+ + Phosphate | cytosol | 6.3.5.3 | WP_047245062.1 or WP_047247452.1 | -
Phosphoribosylaminoimidazole synthase | ATP + 2-(Formamido)-N1-(5-phospho-D-ribosyl)acetamidine => ADP + 5-amino-1-(5-phospho-D-ribosyl)imidazole + 2 H+ + Phosphate | cytosol | 6.3.3.1 | WP_047246066.1 | -
Aspartate carbamoyltransferase | L-Aspartate + Carbamoyl phosphate => N-Carbamoyl-L-aspartate + H+ + Phosphate | cytosol | 2.1.3.2 | WP_047244813.1 | -
Dihydroorotase | (S)-Dihydroorotate + H2O <=> N-Carbamoyl-L-aspartate + H+ | cytosol | 3.5.2.3 | WP_047245651.1 or WP_047247191.1 | -
CTP synthase (glutamine) | ATP + L-Glutamine + H2O + UTP => ADP + CTP + L-Glutamate + 2 H+ + Phosphate | cytosol | 6.3.4.2 | WP_047244765.1 | -
Dihydoorotic acid dehydrogenase (quinone8) | (S)-Dihydroorotate + Ubiquinone-8 => Orotate + Ubiquinol-8 | cytosol | - | WP_047246019.1 | -
Orotate phosphoribosyltransferase | Orotidine 5'-phosphate + Diphosphate <=> Orotate + 5-Phospho-alpha-D-ribose 1-diphosphate | cytosol | 2.4.2.10 | WP_047244672.1 | -
Glutamine phosphoribosyldiphosphate amidotransferase | L-Glutamine + H2O + 5-Phospho-alpha-D-ribose 1-diphosphate => L-Glutamate + Diphosphate + 5-Phospho-beta-D-ribosylamine | cytosol | 2.4.2.14 | WP_047247020.1 | -
Phosphoribosylglycinamide synthase | ATP + Glycine + 5-Phospho-beta-D-ribosylamine <=> ADP + N1-(5-Phospho-D-ribosyl)glycinamide + H+ + Phosphate | cytosol | 6.3.4.13 | WP_047246846.1 | -
Dihydroorotic acid (menaquinone-8) | (S)-Dihydroorotate + Menaquinone 8 => Menaquinol 8 + Orotate | cytosol | - | WP_047246019.1 | -
Dihydoorotic acid dehydrogenase  irreversible | (S)-Dihydroorotate + O2 => Hydrogen peroxide + Orotate | cytosol | 1.3.99.11 | WP_047246019.1 | -
IMP dehydrogenase | H2O + IMP + NAD+ => H+ + NADH + Xanthosine 5'-phosphate | cytosol | 1.1.1.205 | WP_047246012.1 or WP_047246610.1 | -
GMP synthase | ATP + Ammonium + Xanthosine 5'-phosphate => AMP + GMP + 2 H+ + Diphosphate | cytosol | 6.3.5.2 | WP_047244759.1 | -
Guanylate kinase  GMPdATP | DATP + GMP <=> DADP + GDP | cytosol | 2.7.4.8 | WP_047246709.1 | -
GMP synthase | ATP + L-Glutamine + H2O + Xanthosine 5'-phosphate => AMP + L-Glutamate + GMP + 2 H+ + Diphosphate | cytosol | 6.3.5.2 | WP_047244759.1 | -
Orotidine-5'-phosphate decarboxylase | H+ + Orotidine 5'-phosphate => CO2 + UMP | cytosol | 4.1.1.23 | WP_047246063.1 | -
Phosphoribosylaminoimidazolesuccinocarboxamide synthase | 5-amino-1-(5-phospho-D-ribosyl)imidazole-4-carboxylate + L-Aspartate + ATP => (S)-2-[5-Amino-1-(5-phospho-D-ribosyl)imidazole-4-carboxamido]succinate + ADP + H+ + Phosphate | cytosol | 6.3.2.6 | WP_047245710.1 | -

Subsystem: Purine and Pyrimidine Biosynthesis